L-proline degradation into L-glutamate in Nocardioides gansuensis

Class: Amino-acid degradation. Proteins placed by automatic annotation (unreviewed entries).

Sub-pathway: L-glutamate from L-proline
Step 1 of 2: proline dehydrogenase (EC 1.5.5.2). Genes: DDE18_13635 (A0A2T8F9X3)
  L-proline + a quinone = (S)-1-pyrroline-5-carboxylate + a quinol + H(+) [RHEA:23784]
Step 2 of 2: L-glutamate gamma-semialdehyde dehydrogenase (EC 1.2.1.88). Genes: pruA (DDE18_16310, A0A2T8F781)
  L-glutamate 5-semialdehyde + NAD(+) + H2O = L-glutamate + NADH + 2 H(+) [RHEA:30235]
